MapMan bin: TCA / organic transformation;gluconeogenesis / glyoxylate cycle;amino acid metabolism > degradation > branched chain group > leucine;lipid metabolism
Species: Chlamydomonas reinhardtii
Database: MapMan bin assignment (MapMan 3, JGI v5.5)
Parent bin: TCA / organic transformation;gluconeogenesis / glyoxylate cycle;amino acid metabolism > degradation > branched chain group
Child terms with annotated genes: TCA / organic transformation;gluconeogenesis / glyoxylate cycle;amino acid metabolism > degradation > branched chain group > leucine;lipid metabolism > FA synthesis and FA elongation (1)

TCA / organic transformation;gluconeogenesis / glyoxylate cycle;amino acid metabolism > degradation > branched chain group > leucine;lipid metabolism > FA synthesis and FA elongation (1):
- CHLRE_06g258700v5 (uncharacterized protein)
